A KEGG organism pathway
Organism: Microbacterium azadirachtae (Prokaryotes > Bacteria > Actinomycetota > Microbacterium)
The steps and any description are KEGG's general ones. This genome's genes are matched to them by orthology.

## Reaction sequence 1 (genes listed for only part of it)
(1) Tetrahydrofolate <=> 5,10-Methylenetetrahydrofolate. 5,10-Methylenetetrahydrofolate + Glycine + H2O <=> Tetrahydrofolate + L-Serine (R00945, EC 2.1.2.1). Catalysed by glycine hydroxymethyltransferase: NFX31_04395.
(2) 5,10-Methylenetetrahydrofolate <=> 5,10-Methenyltetrahydrofolate. 5,10-Methylenetetrahydrofolate + NADP+ <=> 5,10-Methenyltetrahydrofolate + NADPH (R01220, EC 1.5.1.5). Catalysed by methylenetetrahydrofolate dehydrogenase (NADP+) / methenyltetrahydrofolate cyclohydrolase: NFX31_04400.
(3) 5,10-Methenyltetrahydrofolate <=> 10-Formyltetrahydrofolate. 5,10-Methenyltetrahydrofolate + H2O <=> 10-Formyltetrahydrofolate + H+ (R01655, EC 3.5.4.9). Catalysed by methylenetetrahydrofolate dehydrogenase (NADP+) / methenyltetrahydrofolate cyclohydrolase: NFX31_04400.
(4) 10-Formyltetrahydrofolate <=> Tetrahydrofolate. Reaction R00943. No gene is listed for this step.

## Further reactions
- Tetrahydrofolate <=> 5,10-Methylenetetrahydrofolate. [Protein]-S8-aminomethyldihydrolipoyllysine + Tetrahydrofolate <=> Dihydrolipoylprotein + 5,10-Methylenetetrahydrofolate + Ammonia (R04125, EC 2.1.2.10). Catalysed by glycine cleavage system T protein (aminomethyltransferase): gcvT (NFX31_05595).
- 5,10-Methylenetetrahydrofolate <=> Dihydrofolate. dUMP + 5,10-Methylenetetrahydrofolate <=> Dihydrofolate + dTMP (R02101, EC 2.1.1.45). Catalysed by thymidylate synthase: NFX31_10355.
- Dihydrofolate <=> Tetrahydrofolate. Tetrahydrofolate + NAD+ <=> Dihydrofolate + NADH + H+ (R00936, EC 1.5.1.3). Catalysed by dihydrofolate reductase: NFX31_10350.
- Dihydrofolate <=> Tetrahydrofolate. Tetrahydrofolate + NADP+ <=> Dihydrofolate + NADPH + H+ (R00939, EC 1.5.1.3). Catalysed by dihydrofolate reductase: NFX31_10350.
- 5,10-Methylenetetrahydrofolate => 5-Methyltetrahydrofolate. 5-Methyltetrahydrofolate + NAD+ <=> 5,10-Methylenetetrahydrofolate + NADH + H+ (R07168, EC 1.5.1.54). Catalysed by methylenetetrahydrofolate reductase (NADH): NFX31_06140.
- 5,10-Methenyltetrahydrofolate => Folinic acid. Folinic acid <=> 5,10-Methenyltetrahydrofolate + H2O (R02300, EC 2.1.2.10). Catalysed by glycine cleavage system T protein (aminomethyltransferase): gcvT.
- Folinic acid => 5,10-Methenyltetrahydrofolate. ATP + Folinic acid + H+ <=> ADP + Orthophosphate + 5,10-Methenyltetrahydrofolate (R02301, EC 6.3.3.2). Catalysed by 5-formyltetrahydrofolate cyclo-ligase: NFX31_12345.
- 5,10-Methenyltetrahydrofolate => Tetrahydrofolate. 5'-Phosphoribosylglycinamide + 5,10-Methenyltetrahydrofolate + H2O <=> 5'-Phosphoribosyl-N-formylglycinamide + Tetrahydrofolate (R04326, EC 2.1.2.2). Catalysed by phosphoribosylglycinamide formyltransferase 1: purN (NFX31_04290).
- 10-Formyltetrahydrofolate => Tetrahydrofolate. 10-Formyltetrahydrofolate + H2O <=> Formate + Tetrahydrofolate (R00944, EC 3.5.1.10). Catalysed by formyltetrahydrofolate deformylase: purU (NFX31_03515).
- 10-Formyltetrahydrofolate => Tetrahydrofolate. L-Methionyl-tRNA + 10-Formyltetrahydrofolate <=> Tetrahydrofolate + N-Formylmethionyl-tRNA (R03940, EC 2.1.2.9). Catalysed by methionyl-tRNA formyltransferase: fmt (NFX31_08715).
- 10-Formyltetrahydrofolate <=> Tetrahydrofolate. 10-Formyltetrahydrofolate + 5'-Phosphoribosylglycinamide <=> Tetrahydrofolate + 5'-Phosphoribosyl-N-formylglycinamide (R04325, EC 2.1.2.2). Catalysed by phosphoribosylglycinamide formyltransferase 1: purN.
- 10-Formyltetrahydrofolate <=> Tetrahydrofolate. 10-Formyltetrahydrofolate + 1-(5'-Phosphoribosyl)-5-amino-4-imidazolecarboxamide <=> Tetrahydrofolate + 1-(5'-Phosphoribosyl)-5-formamido-4-imidazolecarboxamide (R04560, EC 2.1.2.3). Catalysed by phosphoribosylaminoimidazolecarboxamide formyltransferase / IMP cyclohydrolase: purH (NFX31_04295).
- Folate => Tetrahydrofolate. Tetrahydrofolate + 2 NAD+ <=> Folate + 2 NADH + 2 H+ (R00937, EC 1.5.1.3). Catalysed by dihydrofolate reductase: NFX31_10350.
- Folate => Tetrahydrofolate. Tetrahydrofolate + 2 NADP+ <=> Folate + 2 NADPH + 2 H+ (R00940, EC 1.5.1.3). Catalysed by dihydrofolate reductase: NFX31_10350.
- Folate <=> Dihydrofolate. Dihydrofolate + NAD+ <=> Folate + NADH + H+ (R02235, EC 1.5.1.3). Catalysed by dihydrofolate reductase: NFX31_10350.
- Folate <=> Dihydrofolate. Dihydrofolate + NADP+ <=> Folate + NADPH + H+ (R02236, EC 1.5.1.3). Catalysed by dihydrofolate reductase: NFX31_10350.

Name of this pathway: One carbon pool by folate - Microbacterium azadirachtae
KEGG pathway maza00670
Class: Metabolism > Metabolism of cofactors and vitamins

## Modules complete in this genome
- Glycine cleavage system (M00621)
